Organism: Sorghum bicolor
Source: MapMan bin assignment (PLAZA 5.0)

Dehydrogenase (3):
LOC8055934, LOC110433762, LOC8078593

MapMan bin: Nutrient uptake > nitrogen assimilation > glutamate deamination
Identifier: 25.1.5
Parent bin: Nutrient uptake > nitrogen assimilation
Child terms with annotated genes: Nutrient uptake > nitrogen assimilation > glutamate deamination > glutamate dehydrogenase (3)
